L-methionine biosynthesis via de novo pathway in Adhaeribacter swui

Class: Amino-acid biosynthesis. Proteins placed by automatic annotation (unreviewed entries).

Sub-pathway: L-homocysteine from O-succinyl-L-homoserine
Step 1 of 1. Genes: metZ (HUW51_08580, A0A7G7G6K0)
  O-succinyl-L-homoserine + hydrogen sulfide = L-homocysteine + succinate [RHEA:27826]

Sub-pathway: L-homoserine from L-aspartate
Step 1 of 3: aspartate kinase (EC 2.7.2.4). Genes: HUW51_20095 (A0A7G7GCM7), HUW51_23970 (A0A7G7GEN1)
  L-aspartate + ATP = 4-phospho-L-aspartate + ADP [RHEA:23776]
Step 1 of 3: aspartate kinase (EC 2.7.2.4); homoserine dehydrogenase (EC 1.1.1.3). Genes: thrA (HUW51_07100, A0A7G7G5R9)
  L-aspartate + ATP = 4-phospho-L-aspartate + ADP [RHEA:23776]
  L-homoserine + NAD(+) = L-aspartate 4-semialdehyde + NADH + H(+) [RHEA:15757]
  L-homoserine + NADP(+) = L-aspartate 4-semialdehyde + NADPH + H(+) [RHEA:15761]
Step 2 of 3: aspartate-semialdehyde dehydrogenase (EC 1.2.1.11). Genes: asd (HUW51_02735, A0A7G7G3F8)
  L-aspartate 4-semialdehyde + phosphate + NADP(+) = 4-phospho-L-aspartate + NADPH + H(+) [RHEA:24284]
Step 3 of 3: homoserine dehydrogenase (EC 1.1.1.3). Genes: HUW51_09500 (A0A7G7G722)
  L-homoserine + NADP(+) = L-aspartate 4-semialdehyde + NADPH + H(+) [RHEA:15761]

Sub-pathway: L-methionine from L-homocysteine (MetE route)
Step 1 of 1: 5-methyltetrahydropteroyltriglutamate--homocysteine S-methyltransferase (EC 2.1.1.14). Genes: metE (HUW51_02525, A0A7G7G3B9)
  5-methyltetrahydropteroyltri-L-glutamate + L-homocysteine = tetrahydropteroyltri-L-glutamate + L-methionine [RHEA:21196]

Sub-pathway: L-methionine from L-homocysteine (MetH route)
Step 1 of 1: methionine synthase (EC 2.1.1.13). Genes: metH (HUW51_09680, A0A7G7G756)
  (6S)-5-methyl-5,6,7,8-tetrahydrofolate + L-homocysteine = (6S)-5,6,7,8-tetrahydrofolate + L-methionine [RHEA:11172]

Sub-pathway: O-acetyl-L-homoserine from L-homoserine
Step 1 of 1: homoserine O-acetyltransferase (EC 2.3.1.31). Genes: metX (HUW51_09505, A0A7G7G723)
  L-homoserine + acetyl-CoA = O-acetyl-L-homoserine + CoA [RHEA:13701]
